Organism: Francisella tularensis sub tularensis SCHU S4, genome GCF_000008985.1 (Gammaproteobacteria); 4 of 8 orthologous groups of one pathway present.

- PlsC, 1-acyl-sn-glycerol-3-phosphate acyltransferase (COG0204; EC 2.3.1.51): FTT_RS00940 (WP_003019983.1, 296 aa), FTT_RS09315 (WP_011242295.1, 246 aa), FTT_RS09320 (WP_003022775.1, 250 aa)
- Cls, Phosphatidylserine/phosphatidylglycerophosphate/cardiolipin synthase (COG1502; EC 2.7.8.8): FTT_RS02045 (WP_003020083.1, 237 aa), FTT_RS02520 (WP_003020313.1, 405 aa), FTT_RS05165 (WP_003016286.1, 476 aa)
- Psd, Phosphatidylserine decarboxylase (COG0688; EC 4.1.1.65): FTT_RS01990 (WP_003017935.1, 283 aa)
- PgsA, Phosphatidylglycerophosphate synthase (COG0558; EC 2.7.8.5): FTT_RS01655 (WP_003014315.1, 198 aa), FTT_RS07980 (WP_003022395.1, 199 aa)
Not found in this genome: PlsB (COG2937), CdsA (COG0575), PgpA (COG1267), PgpB (COG0671)

Pathway or system: Phospholipid biosynthesis.
